Cell division > meiotic recombination > meiotic crossover > class II interference-insensitive crossover pathway > Holliday junction resolvase (GEN1)
Glycine max, MapMan bin assignment (MapMan store resource 533)

Identifier: 13.3.5.2.3
Parent bin: Cell division > meiotic recombination > meiotic crossover > class II interference-insensitive crossover pathway

Genes assigned to this bin (2):
- LOC100791251 (flap endonuclease GEN-like 1)
- LOC100779848 (flap endonuclease GEN-like 1)
